Multi-process regulation > ppGpp (hyperphosphorylated guanylate) signalling > bifunctional ppGpp synthetase and hydrolase (RSH)
Cardamine hirsuta, MapMan bin assignment (PLAZA 5.0)

Identifier: 27.13.2
Parent bin: Multi-process regulation > ppGpp (hyperphosphorylated guanylate) signalling

Genes assigned to this bin (2):
- CARHR044480
- CARHR088880
